A KEGG organism pathway
Organism: Opacimonas immobilis (Prokaryotes > Bacteria > other Gammaproteobacteria > Opacimonas)
Derived from the reference map by orthology, which does not show that the pathway is active here.
Only part of this genome's gene assignments is listed here.

Reaction sequence 1 (genes listed for only part of it)
1. Acetyl-CoA + Oxaloacetate <=> Citrate. Citrate + CoA <=> Acetyl-CoA + H2O + Oxaloacetate (R00351, EC 2.3.3.5). Catalysed by 2-methylcitrate synthase: prpC (ACM613_00430).
2. Citrate <=> cis-Aconitate. Citrate <=> cis-Aconitate + H2O (R01325, EC 4.2.1.3). Catalysed by aconitate hydratase A / 2-methylisocitrate dehydratase: acnA (ACM613_02900).
3. cis-Aconitate <=> Isocitrate. Isocitrate <=> cis-Aconitate + H2O (R01900, EC 4.2.1.3). Catalysed by aconitate hydratase A / 2-methylisocitrate dehydratase: acnA.
4. Isocitrate => Glyoxylate. Reaction R00479.
5. Acetyl-CoA + Glyoxylate => (S)-Malate. Reaction R00472 or R00473 then R10612.
6. (S)-Malate <=> Oxaloacetate. (S)-Malate + NAD+ <=> Oxaloacetate + NADH + H+ (R00342, EC 1.1.1.37). Catalysed by malate dehydrogenase: mdh (ACM613_01090).

Further reactions
Acetyl-CoA => Acetoacetyl-CoA. 2 Acetyl-CoA <=> CoA + Acetoacetyl-CoA (R00238, EC 2.3.1.9). Catalysed by acetyl-CoA C-acetyltransferase: ACM613_09230.
Glycine => L-Serine. 5,10-Methylenetetrahydrofolate + Glycine + H2O <=> Tetrahydrofolate + L-Serine (R00945, EC 2.1.2.1). Catalysed by glycine hydroxymethyltransferase: glyA (ACM613_06545).
Glycine => Ammonia. Glycine + Tetrahydrofolate + NAD+ <=> 5,10-Methylenetetrahydrofolate + Ammonia + CO2 + NADH + H+ (R01221, EC 1.4.1.27). Catalysed by glycine cleavage system P protein (glycine dehydrogenase): gcvP (ACM613_00180); dihydrolipoyl dehydrogenase: lpdA (ACM613_05820); glycine cleavage system T protein (aminomethyltransferase): gcvT (ACM613_00190); glycine cleavage system H protein: gcvH (ACM613_00185).
L-Glutamate => L-Glutamine. ATP + L-Glutamate + Ammonia <=> ADP + Orthophosphate + L-Glutamine (R00253, EC 6.3.1.2). Catalysed by glutamine synthetase: glnA (ACM613_00350).
Acetate => Acetyl-CoA. ATP + Acetate + CoA <=> AMP + Diphosphate + Acetyl-CoA (R00235, EC 6.2.1.1). Catalysed by acetyl-CoA synthetase: acs (ACM613_01170).
N-Formylderivatives => Formate. 10-Formyltetrahydrofolate + H2O <=> Formate + Tetrahydrofolate (R00944, EC 3.5.1.10). Catalysed by formyltetrahydrofolate deformylase: purU (ACM613_01730).

The pathway described above: Glyoxylate and dicarboxylate metabolism - Opacimonas immobilis
KEGG pathway oim00630
Class: Metabolism > Carbohydrate metabolism

Modules complete in this genome
Glyoxylate cycle (M00012)
Glycine cleavage system (M00621)
